Organism: Fragaria vesca
Source: MapMan bin assignment (PLAZA 5.0)

Genes assigned to this bin (3):
- FvH4_2g23201
- FvH4_6g09640
- FvH4_5g16040

MapMan bin: Protein modification > phosphorylation > AGC protein kinase superfamily > protein kinase (AGC-VI/PKA)
Identifier: 18.4.6.3
Parent bin: Protein modification > phosphorylation > AGC protein kinase superfamily
